Glycine, serine, alanine, and threonine metabolism in Roseivivax halotolerans JCM 10271
Subsystem of EMBL GEMs Roseivivax halotolerans JCM 10271, a genome-scale metabolic model of Roseivivax halotolerans JCM 10271. It holds 3 reactions and 3 genes.
The model file names no subsystems; reactions are grouped by the subsystem or pathway that their identifiers have in BiGG, VMH, KEGG or MetaCyc, so a group may be only a fragment of its pathway.

1. HSDx, EC 1.1.1.3
   L-Homoserine + Nicotinamide adenine dinucleotide ⇌ L-Aspartate 4-semialdehyde + H+ + Nicotinamide adenine dinucleotide - reduced  (cytosol)
   Genes: WP_093014613.1

2. L-allo-Threonine Aldolase (THRA2i), EC 4.1.2.5
   L-Allo-threonine → Acetaldehyde + Glycine  (cytosol)
   Genes: WP_093008945.1 or WP_093009625.1

3. Threonine aldolase (THRAi), EC 4.1.2.5
   L-Threonine → Acetaldehyde + Glycine  (cytosol)
   Genes: WP_093008945.1 or WP_093009625.1